Isopentenyl diphosphate biosynthesis via DXP pathway in Acetomicrobium thermoterrenum DSM 13490

Class: Isoprenoid biosynthesis. Proteins placed by automatic annotation (unreviewed entries).

Sub-pathway: isopentenyl diphosphate from 1-deoxy-D-xylulose 5-phosphate
Step 1 of 6: 1-deoxy-D-xylulose-5-phosphate reductoisomerase (EC 1.1.1.267). Genes: dxr (SAMN03080603_01578, A0A1H3GMM4)
  2-C-methyl-D-erythritol 4-phosphate + NADP(+) = 1-deoxy-D-xylulose 5-phosphate + NADPH + H(+) [RHEA:13717]
Step 3 of 6: 4-(cytidine 5'-diphospho)-2-C-methyl-D-erythritol kinase (EC 2.7.1.148). Genes: ispE (SAMN03080603_00783, A0A1H3ESF9)
  4-CDP-2-C-methyl-D-erythritol + ATP = 4-CDP-2-C-methyl-D-erythritol 2-phosphate + ADP + H(+) [RHEA:18437]
Step 4 of 6: 2-C-methyl-D-erythritol 2,4-cyclodiphosphate synthase (EC 4.6.1.12). Genes: ispF (SAMN03080603_01525, A0A1H3GM22)
  4-CDP-2-C-methyl-D-erythritol 2-phosphate = 2-C-methyl-D-erythritol 2,4-cyclic diphosphate + CMP [RHEA:23864]
Step 5 of 6: (E)-4-hydroxy-3-methylbut-2-enyl-diphosphate synthase (flavodoxin) (EC 1.17.7.3). Genes: ispG (SAMN03080603_01576, A0A1H3GPY6)
  (2E)-4-hydroxy-3-methylbut-2-enyl diphosphate + oxidized [flavodoxin] + H2O + 2 H(+) = 2-C-methyl-D-erythritol 2,4-cyclic diphosphate + reduced [flavodoxin] [RHEA:43604]
Step 6 of 6: 4-hydroxy-3-methylbut-2-enyl diphosphate reductase (EC 1.17.7.4). Genes: ispH (SAMN03080603_01563, A0A1H3GNU9)
  dimethylallyl diphosphate + 2 oxidized [2Fe-2S]-[ferredoxin] + H2O = (2E)-4-hydroxy-3-methylbut-2-enyl diphosphate + 2 reduced [2Fe-2S]-[ferredoxin] + 2 H(+) [RHEA:24825]
  isopentenyl diphosphate + 2 oxidized [2Fe-2S]-[ferredoxin] + H2O = (2E)-4-hydroxy-3-methylbut-2-enyl diphosphate + 2 reduced [2Fe-2S]-[ferredoxin] + 2 H(+) [RHEA:24488]
